superpathway of indole-3-acetate conjugate biosynthesis

Organism: Zea mays CML247
Source: MaizeGDB_E2P2_CML247 E2P2 pathway table (computationally predicted pathway/genome database)

Identifier: PWY-1782
Synonyms: superpathway of IAA conjugation; superpathway of indole-3-acetic acid conjugate biosynthesis; superpathway of IAA conjugate biosynthesis
Pathway class: Indole-3-acetate Inactivation
Linked pathways: (indol-3-yl)acetate -> indole-3-acetate biosynthesis II
Evidence in the reference record: experimental
References: PMID 9733548

Summary (from the reference record of this pathway):
There are at least two types of IAA conjugates: ester and amide conjugates. The ester conjugates are formed with sugars or polyols through an oxygen bridge, whereas the amide conjugates are formed with amino acids or polypeptides through an amide bond. The content of conjugates varies among different plants. Arabidopsis leaves contain predominantly amide conjugates while maize has been shown to possess various ester conjugates. IAA-polypeptides are proposed to constitute the bulk fraction of amide conjugates in Arabidopsis. A 35kDa protein covalently linked with IAA was detected using the bean IAP1 protein probe [PMID 11830675]. In addition to the amide conjugates IAA-glucose has been detected in Arabidopsis leaves. It is thought IAA-glucose is an intermediate in IAA metabolism. Unlike what is known in maize, the next coupling reaction has not been identified for IAA-glucose. Although considerable studies (esp. radio tracer experiments) have been carried out in the area of IAA amide conjugate biosynthesis in Arabidopsis, enzymes and enzymatic reactions are poorly characterized.

Steps:
1. UDP-α-D-glucose + (indol-3-yl)acetate => indole-3-acetyl-β-1-D-glucose + UDP (EC 2.4.1.121; 2.4.1.121-RXN)
   enzyme: indole-3-acetate beta-glucosyltransferase, encoded by Zm00023ab055590

Genes (1): Zm00023ab055590
